One subsystem of KBase model GCF_000967425.1, a genome-scale metabolic model of Pseudorhizobium banfieldiae: 11 reactions and 8 genes.
The model file names no subsystems; reactions are grouped by the subsystem or pathway that their identifiers have in BiGG, VMH, KEGG or MetaCyc, so a group may be only a fragment of its pathway.

reaction | equation | compartment | EC | gene rule | PMID
pyridoxine 5'-phosphate synthase | 1-deoxy-D-xylulose5-phosphate + 3-Amino-2-oxopropyl phosphate → 2 H2O + Phosphate + H+ + Pyridoxine phosphate | cytosol | 2.6.99.2 | NT26_RS10015 | -
ATP:pyridoxine 5'-phosphotransferase | ATP + Pyridoxol ⇌ ADP + H+ + Pyridoxine phosphate | cytosol | 2.7.1.-, 2.7.1.35 | NT26_RS18120 | -
Pyridoxine 5-phosphate:oxygen oxidoreductase (deaminating) | O2 + Pyridoxine phosphate → Pyridoxal phosphate + H2O2 | cytosol | 1.4.3.5 | NT26_RS02465 | -
ATP:pyridoxal 5'-phosphotransferase | ATP + Pyridoxal ⇌ ADP + Pyridoxal phosphate + H+ | cytosol | 2.7.1.35 | NT26_RS18120 | -
D-erythrose 4-phosphate:NAD+ oxidoreductase | H2O + NAD + D-Erythrose4-phosphate → NADH + 2 H+ + 4-Phosphoerythronate | cytosol | 1.2.1.72 | NT26_RS12850 | -
NAD-dependent threonine 4-phosphate dehydrogenase | NAD + 4-(Phosphonooxy)-threonine ⇌ NADH + H+ + 2-Amino-3-oxo-4-phosphonooxybutyrate | cytosol | 1.1.1.262 | NT26_RS05455 and NT26_RS03540 | -
O-Phospho-4-hydroxy-L-threonine phospho-lyase (adding water) | H2O + 4-(Phosphonooxy)-threonine → Phosphate + 4-Hydroxy-L-threonine | cytosol | 4.2.3.1 | NT26_RS02575 | -
ATP:pyridoxal 5'-phosphotransferase | ATP + PM ⇌ ADP + H+ + Pyridoxamine phosphate | cytosol | 2.7.1.35 | NT26_RS18120 | -
Pyridoxamine-5'-phosphate:oxygen oxidoreductase (deaminating) | H2O + O2 + Pyridoxamine phosphate → NH3 + Pyridoxal phosphate + H2O2 | cytosol | 1.4.3.5 | NT26_RS02465 | -
O-Phospho-4-hydroxy-L-threonine:2-oxoglutarate aminotransferase | 2-Oxoglutarate + 4-(Phosphonooxy)-threonine ⇌ L-Glutamate + 2-Oxo-3-hydroxy-4-phosphobutanoate | cytosol | 2.6.1.52 | NT26_RS12675 | -
Pyridoxal 5-phosphate synthase | L-Glutamine + Glyceraldehyde3-phosphate + D-Ribulose5-phosphate → 3 H2O + Phosphate + Pyridoxal phosphate + L-Glutamate + H+ | cytosol | - | - | -

Genes: NT26_RS10015, NT26_RS12850, NT26_RS02465, NT26_RS05455, NT26_RS03540, NT26_RS18120, NT26_RS02575, NT26_RS12675

Subsystem: Vitamin B6 metabolism